# Cell cycle > mitosis and meiosis > sister chromatid separation > cohesin dissociation

Organism: Arabidopsis thaliana
Source: MapMan bin assignment (Mercator4 X4, Ensembl Plants 39)

Cell cycle > mitosis and meiosis > sister chromatid separation > cohesin dissociation > PANS1 centromeric cohesion protection factor (2):
- AT3G14190 (uncharacterized protein)
- AT5G12360 (uncharacterized protein)

Cell cycle > mitosis and meiosis > sister chromatid separation > cohesin dissociation > SGO centromeric cohesion protection factor (3):
- AT3G10440 (Shugoshin C terminus)
- AT5G04320 (Shugoshin C terminus)
- AT3G44960 (shugoshin)

Cell cycle > mitosis and meiosis > sister chromatid separation > cohesin dissociation > ESP1 separase (1):
- ESP

Identifier: 13.3.5.4
Parent bin: Cell cycle > mitosis and meiosis > sister chromatid separation
Child terms with annotated genes: Cell cycle > mitosis and meiosis > sister chromatid separation > cohesin dissociation > PANS1 centromeric cohesion protection factor (2); Cell cycle > mitosis and meiosis > sister chromatid separation > cohesin dissociation > SGO centromeric cohesion protection factor (3); Cell cycle > mitosis and meiosis > sister chromatid separation > cohesin dissociation > ESP1 separase (1)
